4-amino-4-deoxy-alpha-L-arabinose undecaprenyl phosphate biosynthesis in Salmonella enterica subsp. enterica serovar Typhimurium str. 14028S

Class: Glycolipid biosynthesis. Proteins placed by automatic annotation (unreviewed entries).

Sub-pathway: 4-amino-4-deoxy-alpha-L-arabinose undecaprenyl phosphate from UDP-4-deoxy-4-formamido-beta-L-arabinose and undecaprenyl phosphate
Step 1 of 2: undecaprenyl-phosphate 4-deoxy-4-formamido-L-arabinose transferase (EC 2.4.2.53). Genes: pmrF (STM14_2836, A0A0F6B435)
  UDP-4-deoxy-4-formamido-beta-L-arabinose + di-trans,octa-cis-undecaprenyl phosphate = 4-deoxy-4-formamido-alpha-L-arabinopyranosyl di-trans,octa-cis-undecaprenyl phosphate + UDP [RHEA:27722]
Step 2 of 2: 4-deoxy-4-formamido-L-arabinose-phosphoundecaprenol deformylase (EC 3.5.1.n3). Genes: arnD (STM14_2838, A0A0F6B437)
  4-deoxy-4-formamido-alpha-L-arabinopyranosyl di-trans,octa-cis-undecaprenyl phosphate + H2O = 4-amino-4-deoxy-alpha-L-arabinopyranosyl di-trans,octa-cis-undecaprenyl phosphate + formate [RHEA:27734]
